Carbohydrate-active enzymes of one genome, by CAZy family (locus or protein name [GenBank protein]).
Glycoside Hydrolases (GH) in 15 proteins; GlycosylTransferases (GT) in 8 proteins; Carbohydrate Esterases (CE) in 1 proteins; Carbohydrate-Binding Modules (CBM) in 1 proteins

GH3
  V4B18_06410 (fragment) [YBX09385.1]
GH19
  V4B18_01785 [YBX09963.1]
GH23
  V4B18_06695 [YBX09437.1]
  V4B18_03720 [YBX10303.1]
GH24
  V4B18_02835 [YBX10153.1]
  V4B18_05750 [YBX09271.1]
  V4B18_07820 (fragment) [YBX09643.1]
  V4B18_06885 [YBX09471.1]
  V4B18_04745 [YBX09096.1]
GH103
  V4B18_07680 [YBX09620.1]
GHnc
  V4B18_05090 [YBX09161.1]
  V4B18_01185 [YBX09852.1]
  V4B18_02250 [YBX10048.1]
GT4
  V4B18_03595 [YBX10279.1]
GT19
  V4B18_06035 (LpxB) [YBX09317.1]
GT28
  V4B18_03770 (MurG) [YBX10309.1]
GT30
  V4B18_00615 (WaaA) [YBX09748.1]
GT51
  V4B18_06840 [YBX09463.1]
  V4B18_05215 [YBX09186.1]
GT84+GH189+GH94
  V4B18_01115 [YBX09839.1]
GT119
  V4B18_03765 [YBX10351.1]
CE11
  V4B18_03805 (LpxC) [YBX10352.1]
CBM50
  V4B18_06380 [YBX10379.1]

Name of this entry: Bartonella sp. B17.